Propanoate metabolism in Weissella cibaria KACC 11862
Subsystem of AGORA2 Weissella cibaria KACC 11862, a genome-scale metabolic model of Weissella cibaria KACC 11862, version 2.01. It holds 7 reactions and 11 genes.

1. 2-Hydroxybutyrate:NAD+ Oxidoreductase (2HBO), EC 1.1.1.27
   2-Hydroxybutyrate + NAD+ <-> 2-Oxobutanoate + H+ + NADH  (cytosol)
   Genes: g.28337.CDS.939 or g.28337.CDS.600 or g.28337.CDS.26 or g.28337.CDS.823

2. Acetoacetyl Coenzyme A:Acetate Coa-Transferase (AACOAT), EC 6.2.1.16
   Acetoacetate + ATP + CoA -> Acetoacetyl-CoA + AMP + Diphosphate  (cytosol)
   Genes: (g.28337.CDS.259 or g.28337.CDS.1571) and unknown gene

3. 3-Oxopropanoate:NADP+ oxidoreductase (decarboxylating, CoA-acetylating) (MMSAD5)
   CoA + 3-oxopropanoate + NADP+ <-> H+ + Malonyl-CoA + NADPH  (cytosol)
   Genes: g.28337.CDS.1779

4. Malonyl CoA pyruvate carboxytransferase (MALCOAPYRCT)
   Malonyl-CoA + Pyruvate <-> Acetyl-CoA + Oxaloacetate  (cytosol)
   Genes: g.28337.CDS.272

5. S 2 Methyl 3 oxopropanoyl CoA pyruvate carboxyltransferase (PYRCT)
   (S)-methylmalonyl-CoA(5-) + Pyruvate <-> Oxaloacetate + Propanoyl-CoA  (cytosol)
   Genes: g.28337.CDS.272

6. Phosphate acetyltransferase (PTA2), EC 2.3.1.8
   phosphate + Propanoyl-CoA -> CoA + Propanoyl phosphate  (cytosol)
   Genes: g.28337.CDS.644

7. Propionate kinase (PPAKr), EC 2.7.2.1
   ADP + Propanoyl phosphate <-> ATP + Propionate  (cytosol)
   Genes: g.28337.CDS.1066 or g.28337.CDS.119

Genes: g.28337.CDS.939, g.28337.CDS.600, g.28337.CDS.26, g.28337.CDS.823, g.28337.CDS.259, g.28337.CDS.1571, g.28337.CDS.272, g.28337.CDS.1779, g.28337.CDS.1066, g.28337.CDS.119, g.28337.CDS.644